Protein biosynthesis > ribosome biogenesis > large ribosomal subunit (LSU) > LSU proteome > component RPL35
Anthoceros agrestis, MapMan bin assignment (PLAZA 5.0)

Identifier: 17.1.2.1.35
Parent bin: Protein biosynthesis > ribosome biogenesis > large ribosomal subunit (LSU) > LSU proteome

Genes assigned to this bin (3):
- AagrBONN_evm.TU.Sc2ySwM_362.987
- AagrBONN_evm.TU.Sc2ySwM_117.2435
- AagrBONN_evm.TU.Sc2ySwM_228.2877
